TCA cycle II (plants and fungi)

Organism: Rosa chinensis
Source: RchinensisCyc enzyme list, placed on PMN pathways by enzyme name (computationally predicted pathway/genome database)

Reactions in order:
1. fumarate + H2O <=> (S)-malate (EC 4.2.1.2; FUMHYDR-RXN)
   enzyme: fumarase C, encoded by RcHm_v2.0_Chr6g0294511, RcHm_v2.0_Chr6g0294521
   follows step 9
2. (S)-malate + NAD+ <=> oxaloacetate + NADH + H+ (EC 1.1.1.37; MALATE-DEH-RXN)
   enzyme: malate dehydrogenase, encoded by RcHm_v2.0_Chr3g0450811, RcHm_v2.0_Chr5g0023331, RcHm_v2.0_Chr5g0031491, RcHm_v2.0_Chr2g0091741, RcHm_v2.0_Chr6g0246321, RcHm_v2.0_Chr2g0140441, RcHm_v2.0_Chr6g0306591, RcHm_v2.0_Chr4g0393011, RcHm_v2.0_Chr1g0334961, RcHm_v2.0_Chr2g0109561, RcHm_v2.0_Chr7g0181501
3. acetyl-CoA + H2O + oxaloacetate => citrate + coenzyme A + H+ (EC 2.3.3.3, 2.3.3.16, 2.3.3.1; CITSYN-RXN)
   enzyme: citrate synthase, encoded by RcHm_v2.0_Chr1g0313271, RcHm_v2.0_Chr2g0133621, RcHm_v2.0_Chr2g0137361, RcHm_v2.0_Chr7g0233461, RcHm_v2.0_Chr2g0143111, RcHm_v2.0_Chr2g0150811, RcHm_v2.0_Chr4g0410741
4. citrate <=> cis-aconitate + H2O (EC 4.2.1.3; ACONITATEDEHYDR-RXN)
   enzyme: aconitase, encoded by RcHm_v2.0_Chr5g0040111, RcHm_v2.0_Chr2g0098381, RcHm_v2.0_Chr2g0159291
5. cis-aconitate + H2O <=> D-threo-isocitrate (EC 4.2.1.3; ACONITATEHYDR-RXN)
   enzyme: aconitase, encoded by RcHm_v2.0_Chr5g0040111, RcHm_v2.0_Chr2g0098381, RcHm_v2.0_Chr2g0159291
6. NAD+ + D-threo-isocitrate => 2-oxoglutarate + NADH + CO2 (EC 1.1.1.286, 1.1.1.41; ISOCITRATE-DEHYDROGENASE-NAD+-RXN)
   enzyme: isocitrate dehydrogenase, encoded by RcHm_v2.0_Chr2g0172581, RcHm_v2.0_Chr5g0057661, RcHm_v2.0_Chr5g0022951, RcHm_v2.0_Chr0c39g0503111, RcHm_v2.0_Chr5g0075301, RcHm_v2.0_Chr3g0469901, RcHm_v2.0_Chr1g0316931, RcHm_v2.0_Chr3g0476441, RcHm_v2.0_Chr3g0476451, RcHm_v2.0_Chr3g0476461, RcHm_v2.0_Chr2g0135691, RcHm_v2.0_Chr1g0349881, RcHm_v2.0_Chr1g0322671, RcHm_v2.0_Chr3g0487801, RcHm_v2.0_Chr2g0097601, RcHm_v2.0_Chr3g0489021, RcHm_v2.0_Chr3g0489041, RcHm_v2.0_Chr3g0489051, RcHm_v2.0_Chr6g0260871, RcHm_v2.0_Chr2g0145421, RcHm_v2.0_Chr3g0492451, RcHm_v2.0_Chr3g0492471, RcHm_v2.0_Chr3g0496261, RcHm_v2.0_Chr3g0496271, RcHm_v2.0_Chr6g0268821, RcHm_v2.0_Chr4g0395881, RcHm_v2.0_Chr2g0110731, RcHm_v2.0_Chr6g0280491, RcHm_v2.0_Chr6g0280541
7. 2-oxoglutarate + coenzyme A + NAD+ => succinyl-CoA + CO2 + NADH (EC 1.2.1.105; 2OXOGLUTARATEDEH-RXN)
   no enzyme is linked to this step in the database
8. succinyl-CoA + ADP + phosphate <=> succinate + coenzyme A + ATP (EC 6.2.1.5; SUCCCOASYN-RXN)
   enzyme: succinyl-CoA synthetase, encoded by RcHm_v2.0_Chr6g0287371, RcHm_v2.0_Chr7g0177081
9. an electron-transfer quinone + succinate [in] <=> an electron-transfer quinol + fumarate [in] (EC 1.3.5.1; RXN-14971; location: inner membrane (sensu Gram-negative Bacteria))
   enzyme: succinate dehydrogenase, encoded by RcHm_v2.0_Chr2g0114901, RcHm_v2.0_Chr5g0049161, RcHm_v2.0_Chr2g0173811, RcHm_v2.0_Chr7g0230441, RcHm_v2.0_Chr2g0140901, RcHm_v2.0_Chr6g0257981, RcHm_v2.0_Chr6g0307421, RcHm_v2.0_Chr1g0359021, RcHm_v2.0_Chr2g0101771, RcHm_v2.0_Chr7g0179591

Genes (64): RcHm_v2.0_Chr6g0294511, RcHm_v2.0_Chr6g0294521, RcHm_v2.0_Chr3g0450811, RcHm_v2.0_Chr5g0023331, RcHm_v2.0_Chr5g0031491, RcHm_v2.0_Chr2g0091741, RcHm_v2.0_Chr6g0246321, RcHm_v2.0_Chr2g0140441, RcHm_v2.0_Chr6g0306591, RcHm_v2.0_Chr4g0393011, RcHm_v2.0_Chr1g0334961, RcHm_v2.0_Chr2g0109561, RcHm_v2.0_Chr7g0181501, RcHm_v2.0_Chr1g0313271, RcHm_v2.0_Chr2g0133621, RcHm_v2.0_Chr2g0137361, RcHm_v2.0_Chr7g0233461, RcHm_v2.0_Chr2g0143111, RcHm_v2.0_Chr2g0150811, RcHm_v2.0_Chr4g0410741, RcHm_v2.0_Chr5g0040111, RcHm_v2.0_Chr2g0098381, RcHm_v2.0_Chr2g0159291, RcHm_v2.0_Chr2g0172581, RcHm_v2.0_Chr5g0057661, RcHm_v2.0_Chr5g0022951, RcHm_v2.0_Chr0c39g0503111, RcHm_v2.0_Chr5g0075301, RcHm_v2.0_Chr3g0469901, RcHm_v2.0_Chr1g0316931, RcHm_v2.0_Chr3g0476441, RcHm_v2.0_Chr3g0476451, RcHm_v2.0_Chr3g0476461, RcHm_v2.0_Chr2g0135691, RcHm_v2.0_Chr1g0349881, RcHm_v2.0_Chr1g0322671, RcHm_v2.0_Chr3g0487801, RcHm_v2.0_Chr2g0097601, RcHm_v2.0_Chr3g0489021, RcHm_v2.0_Chr3g0489041, RcHm_v2.0_Chr3g0489051, RcHm_v2.0_Chr6g0260871, RcHm_v2.0_Chr2g0145421, RcHm_v2.0_Chr3g0492451, RcHm_v2.0_Chr3g0492471, RcHm_v2.0_Chr3g0496261, RcHm_v2.0_Chr3g0496271, RcHm_v2.0_Chr6g0268821, RcHm_v2.0_Chr4g0395881, RcHm_v2.0_Chr2g0110731, RcHm_v2.0_Chr6g0280491, RcHm_v2.0_Chr6g0280541, RcHm_v2.0_Chr6g0287371, RcHm_v2.0_Chr7g0177081, RcHm_v2.0_Chr2g0114901, RcHm_v2.0_Chr5g0049161, RcHm_v2.0_Chr2g0173811, RcHm_v2.0_Chr7g0230441, RcHm_v2.0_Chr2g0140901, RcHm_v2.0_Chr6g0257981, RcHm_v2.0_Chr6g0307421, RcHm_v2.0_Chr1g0359021, RcHm_v2.0_Chr2g0101771, RcHm_v2.0_Chr7g0179591

Identifier: PWY-5690
Synonyms: TCA cycle -- aerobic respiration; tricarboxylic acid cycle; citric acid cycle; Szent-Gyorgyi-Krebs cycle; Krebs cycle
Pathway class: TCA cycle
Part of: superpathway of cytosolic glycolysis (plants), pyruvate dehydrogenase and TCA cycle
Evidence in the reference record: computational

Summary (from the reference record of this pathway):
One of the main differences between the eukaryotic TCA cycle (described in this pathway) and the prokaryotic TCA cycle I (prokaryotic) is that the later contains an alternative route between (S)-malate and oxaloacetate, catalyzed by the enzyme malate:quinone oxidoreductase (EC 1.1.99.16). That enzyme is found in some bacteria, but is absence from most eukaryotes, in which the reaction is catalyzed only by the mitochondrial malate dehydrogenase (EC 1.1.1.37). Another difference concerns the enzyme isocitrate dehydrogenase. Prokaryotes possess only an isocitrate dehydrogenase (NADP-dependent) form, which supports both respiration via the TCA cycle and glutamate biosynthesis for anabolic reactions. Eukaryotes, on the other hand, have two types of the enzyme - NADP-dependent forms (EC 1.1.1.42) and NAD-dependent forms (EC 1.1.1.41). It has been shown that the NADP-dependent enzymes are involved primarily in glutamate biosynthesis, while the NAD-dependent enzymes are involved in respiration [PMID 2198251].
